RNF13: predicted functional interactions
Reactome functional interaction network. Organism: Homo sapiens.

- RNF13 has a predicted functional interaction (classifier score) with RNF149 (0.92), RNF167 (0.96), UBE2D4 (0.93), UBE2E3 (0.93).